Secondary metabolism > phenolics > flavonoid biosynthesis > polyketide/acetate pathway > hydroxyacyl-CoA dehydrogenase (HCD)
Utricularia gibba, MapMan bin assignment (PLAZA 5.0)

Identifier: 9.2.2.1.2
Parent bin: Secondary metabolism > phenolics > flavonoid biosynthesis > polyketide/acetate pathway

Genes assigned to this bin (1):
- unitig_749.g13498
